A KEGG organism pathway
Organism: Rhizobium tumorigenes (Prokaryotes > Bacteria > Alphaproteobacteria > Rhizobium)
Derived from the reference map by orthology, which does not show that the pathway is active here.

Reactions
Trinitrotoluene => 4-Hydroxylamino-2,6-dinitrotoluene. Trinitrotoluene + 2 NADPH + 2 H+ <=> 4-Hydroxylamino-2,6-dinitrotoluene + 2 NADP+ + H2O (R08014, EC 1.-.-.-). Catalysed by N-ethylmaleimide reductase: PR017_09925.
Trinitrotoluene => 4-Hydroxylamino-2,6-dinitrotoluene. Trinitrotoluene + 2 NADH + 2 H+ <=> 4-Hydroxylamino-2,6-dinitrotoluene + 2 NAD+ + H2O (R08017, EC 1.-.-.-). Catalysed by N-ethylmaleimide reductase: PR017_09925.
Trinitrotoluene => 2-Hydroxylamino-4,6-dinitrotoluene. Trinitrotoluene + 2 NADH + 2 H+ <=> 2-Hydroxylamino-4,6-dinitrotoluene + 2 NAD+ + H2O (R08042, EC 1.-.-.-). Catalysed by N-ethylmaleimide reductase: PR017_09925.

This pathway is Nitrotoluene degradation - Rhizobium tumorigenes.
KEGG pathway rtu00633
Class: Metabolism > Xenobiotics biodegradation and metabolism
